Glycolysis / Gluconeogenesis in Terriglobus saanensis SP1PR4
Subsystem of EMBL GEMs Terriglobus saanensis SP1PR4, a genome-scale metabolic model of Terriglobus saanensis SP1PR4. It holds 20 reactions and 27 genes.
The model file names no subsystems; reactions are grouped by the subsystem or pathway that their identifiers have in BiGG, VMH, KEGG or MetaCyc, so a group may be only a fragment of its pathway.

1. Alcohol dehydrogenase (ethanol, NADP) (ALCD2y), EC 1.1.1.1, 1.1.1.184, 1.1.1.2
   Ethanol + NADP+ ⇌ Acetaldehyde + H+ + NADPH  (cytosol)
   Genes: WP_013566603.1 or WP_013567812.1 or WP_013568885.1 or WP_013570413.1

2. Enolase (ENO), EC 4.2.1.11
   D-Glycerate 2-phosphate ⇌ H2O + Phosphoenolpyruvate  (cytosol)
   Genes: WP_013568055.1

3. Pyruvate kinase (PYK), EC 2.7.1.40
   ADP + H+ + Phosphoenolpyruvate → ATP + Pyruvate  (cytosol)
   Genes: WP_013568646.1 or WP_013569762.1

4. Pyruvate-ferredoxin oxidoreductase (POR_syn), EC 1.2.7.1, 1.2.7.11
   CoA + Pyruvate + 2 Oxidized ferredoxin → Acetyl-CoA + CO2 + H+ + 2 Reduced ferredoxin  (cytosol)

5. Fructose-bisphosphate aldolase (FBA), EC 4.1.2.13
   D-Fructose 1,6-bisphosphate ⇌ Dihydroxyacetone phosphate + Glyceraldehyde 3-phosphate  (cytosol)

6. Triose-phosphate isomerase (TPI), EC 5.3.1.1
   Dihydroxyacetone phosphate ⇌ Glyceraldehyde 3-phosphate  (cytosol)
   Genes: WP_013567905.1 or WP_013567906.1

7. Glyceraldehyde-3-phosphate dehydrogenase (GAPD), EC 1.2.1.59
   Glyceraldehyde 3-phosphate + NAD+ + Phosphate ⇌ 3-Phospho-D-glyceroyl phosphate + H+ + NADH  (cytosol)
   Genes: WP_013567908.1

8. Phosphoglycerate kinase (PGK), EC 2.7.2.3
   3-Phospho-D-glycerate + ATP ⇌ 3-Phospho-D-glyceroyl phosphate + ADP  (cytosol)
   Genes: WP_013567906.1

9. Fructose-bisphosphatase (FBP), EC 3.1.3.11
   D-Fructose 1,6-bisphosphate + H2O → D-Fructose 6-phosphate + Phosphate  (cytosol)
   Genes: WP_013567127.1

10. Glucose-6-phosphate isomerase (PGI), EC 5.3.1.9
   D-Glucose 6-phosphate ⇌ D-Fructose 6-phosphate  (cytosol)
   Genes: WP_013568288.1

11. Glycine-cleavage complex (GCCc), EC 1.8.1.4
   NAD+ + Dihydrolipolprotein → H+ + NADH + Lipoylprotein  (cytosol)
   Genes: WP_013569571.1 and WP_013569573.1 and WP_013569575.1 and WP_013570547.1

12. Hexokinase (D-glucose:ATP) (HEX1), EC 2.7.1.2
   ATP + D-Glucose → ADP + D-Glucose 6-phosphate + H+  (cytosol)
   Genes: WP_013567044.1 or WP_013567066.1 or WP_013567085.1

13. PEPCK re (PEPCK_re), EC 4.1.1.32
   GTP + Oxaloacetate → CO2 + GDP + Phosphoenolpyruvate  (cytosol)
   Genes: WP_013567370.1

14. Phosphoglycerate mutase (PGM), EC 5.4.2.12
   D-Glycerate 2-phosphate ⇌ 3-Phospho-D-glycerate  (cytosol)
   Genes: WP_013568056.1 or WP_013570068.1

15. 1,4-alpha-glucan branching enzyme (glycogen -> bglycogen) (GLBRAN2), EC 2.4.1.18
   Glycogen → Branching glycogen  (cytosol)

16. Glycogen phosphorylase (GLCP2), EC 2.4.1.1
   Branching glycogen + Phosphate → D-Glucose 1-phosphate  (cytosol)
   Genes: WP_013567054.1

17. Glucose-1-phosphate adenylyltransferase (GLGC), EC 2.7.7.27
   ATP + D-Glucose 1-phosphate + H+ → ADPglucose + Diphosphate  (cytosol)
   Genes: WP_013569566.1

18. Glycogen synthase (ADPGlc) (GLCS1), EC 2.4.1.21
   ADPglucose → ADP + Glycogen + H+  (cytosol)
   Genes: WP_013568978.1 or WP_013569864.1

19. Glycogen phosphorylase (GLCP)
   Glycogen + Phosphate → D-Glucose 1-phosphate  (cytosol)
   Genes: WP_013567054.1

20. Glycogen debranching enzyme (bglycogen -> glycogen) (GLDBRAN2), EC 2.4.1.18
   Branching glycogen → Glycogen  (cytosol)
   Genes: WP_013566983.1